Carnitine biosynthesis in Fulmarus glacialis

Class: Amine and polyamine biosynthesis. Proteins placed by automatic annotation (unreviewed entries).

Member: trimethyllysine dioxygenase (EC 1.14.11.8). Genes: N327_04667 (A0A093JGY7)
  N(6),N(6),N(6)-trimethyl-L-lysine + 2-oxoglutarate + O2 = (3S)-3-hydroxy-N(6),N(6),N(6)-trimethyl-L-lysine + succinate + CO2 [RHEA:14181]
